Pathway: Base excision repair - Rickettsia africae
KEGG pathway raf03410
Organism: Rickettsia africae (Prokaryotes > Bacteria > Alphaproteobacteria > Rickettsia)
Derived from the reference map by orthology, which does not show that the pathway is active here.
Class: Genetic Information Processing > Replication and repair

Genes
nth (RAF_ORF1047): Endonuclease III [K10773; EC 3.2.2.-, 4.2.99.18]
mpg (RAF_ORF0446): DNA-3-methyladenine glycosidase [K03652; EC 3.2.2.21]
mutM (RAF_ORF0942): Formamidopyrimidine-DNA glycosidase [K10563; EC 3.2.2.23, 4.2.99.18]
RAF_ORF1197: Uracil-DNA glycosylase, family 4 [K21929; EC 3.2.2.27]
xth2 (RAF_ORF0934): Exodeoxyribonuclease III [K01142; EC 3.1.11.2]
xth1 (RAF_ORF0322): Exodeoxyribonuclease III [K01142; EC 3.1.11.2]
recJ (RAF_ORF0643): Single-stranded-DNA-specific exonuclease RecJ [K07462; EC 3.1.-.-]
ligA (RAF_ORF1003): DNA ligase, NAD-dependent [K01972; EC 6.5.1.2]
